A KEGG organism pathway
Organism: Streptococcus ruminantium (Prokaryotes > Bacteria > Bacilli > Streptococcus)
The steps and any description are KEGG's general ones. This genome's genes are matched to them by orthology.

Reaction sequence 1:
1. L-Aspartate => 4-Phospho-L-aspartate. ATP + L-Aspartate <=> ADP + 4-Phospho-L-aspartate (R00480, EC 2.7.2.4). Catalysed by aspartate kinase: SR187_8120.
2. 4-Phospho-L-aspartate => L-Aspartate 4-semialdehyde. L-Aspartate 4-semialdehyde + Orthophosphate + NADP+ <=> 4-Phospho-L-aspartate + NADPH + H+ (R02291, EC 1.2.1.11). Catalysed by aspartate-semialdehyde dehydrogenase: SR187_5605.
3. L-Aspartate 4-semialdehyde <=> L-Homoserine. L-Homoserine + NAD+ <=> L-Aspartate 4-semialdehyde + NADH + H+ (R01773, EC 1.1.1.3). Catalysed by homoserine dehydrogenase: SR187_5350. Alternatively: L-Homoserine + NADP+ <=> L-Aspartate 4-semialdehyde + NADPH + H+ (R01775, EC 1.1.1.3). Catalysed by homoserine dehydrogenase: SR187_5350.
4. L-Homoserine => O-Phospho-L-homoserine. ATP + L-Homoserine <=> ADP + O-Phospho-L-homoserine (R01771, EC 2.7.1.39). Catalysed by homoserine kinase: SR187_5345.
5. O-Phospho-L-homoserine => L-Threonine. O-Phospho-L-homoserine + H2O <=> L-Threonine + Orthophosphate (R01466, EC 4.2.3.1). Catalysed by threonine synthase: SR187_1450.

Reaction sequence 2:
1. 3-Phospho-D-glycerate <=> 3-Phosphonooxypyruvate. 3-Phospho-D-glycerate + NAD+ <=> 3-Phosphonooxypyruvate + NADH + H+ (R01513, EC 1.1.1.95). Catalysed by D-3-phosphoglycerate dehydrogenase / 2-oxoglutarate reductase: SR187_3210.
2. 3-Phosphonooxypyruvate <=> O-Phospho-L-serine. O-Phospho-L-serine + 2-Oxoglutarate <=> 3-Phosphonooxypyruvate + L-Glutamate (R04173, EC 2.6.1.52). Catalysed by phosphoserine aminotransferase: SR187_3200.
3. O-Phospho-L-serine => L-Serine. O-Phospho-L-serine + H2O <=> L-Serine + Orthophosphate (R00582, EC 3.1.3.3). Catalysed by phosphoserine phosphatase: serB (SR187_6630).

Further reactions:
- Glycine <=> L-Serine. 5,10-Methylenetetrahydrofolate + Glycine + H2O <=> Tetrahydrofolate + L-Serine (R00945, EC 2.1.2.1). Catalysed by glycine hydroxymethyltransferase: SR187_5760, SR187_5145.
- L-Serine => Pyruvate. L-Serine <=> Pyruvate + Ammonia (R00220, EC 4.3.1.17, 4.3.1.19). Catalysed by L-serine dehydratase: SR187_10025, SR187_10030; threonine dehydratase: SR187_8565.
- Dihydrolipoylprotein => Lipoylprotein. Dihydrolipoylprotein + NAD+ <=> Lipoylprotein + NADH + H+ (R03815, EC 1.8.1.4). Catalysed by dihydrolipoyl dehydrogenase: SR187_8340.
- L-Allothreonine => L-2-Amino-3-oxobutanoic acid. L-Allothreonine + NADP+ <=> L-2-Amino-3-oxobutanoic acid + NADPH + H+ (R10851, EC 1.1.1.381). Catalysed by 3-hydroxy acid dehydrogenase / malonic semialdehyde reductase: SR187_5130.
- L-Threonine => 2-Oxobutanoate. L-Threonine <=> 2-Oxobutanoate + Ammonia (R00996, EC 4.3.1.19). Catalysed by threonine dehydratase: SR187_8565.
- D-Glycerate => 2-Phospho-D-glycerate. D-Glycerate + ATP <=> 2-Phospho-D-glycerate + ADP (R08572, EC 2.7.1.165). Catalysed by glycerate 2-kinase: SR187_6615.
- 2-Phospho-D-glycerate <=> 3-Phospho-D-glycerate (R01518, EC 5.4.2.11). Catalysed by 2,3-bisphosphoglycerate-dependent phosphoglycerate mutase: SR187_2510.

The pathway described above: Glycine, serine and threonine metabolism - Streptococcus ruminantium
KEGG pathway srq00260
Class: Metabolism > Amino acid metabolism

Serine is derived from 3-phospho-D-glycerate, an intermediate of glycolysis, and glycine is derived from serine. Threonine is an essential amino acid, which animals cannot synthesize. In bacteria and plants, threonine is derived from aspartate.

Modules complete in this genome:
- Serine biosynthesis, glycerate-3P => serine (M00020)
- Threonine biosynthesis, aspartate => homoserine => threonine (M00018)
